Calvin cycle in Moorena producens 3L

Class: Carbohydrate biosynthesis. Proteins placed by automatic annotation (unreviewed entries).

Member: fructose-bisphosphatase (EC 3.1.3.11); sedoheptulose-bisphosphatase (EC 3.1.3.37). Genes: LYNGBM3L_55590 (F4XQZ4)
  beta-D-fructose 1,6-bisphosphate + H2O = beta-D-fructose 6-phosphate + phosphate [RHEA:11064]
  D-sedoheptulose 1,7-bisphosphate + H2O = D-sedoheptulose 7-phosphate + phosphate [RHEA:17461]
